L-valine degradation in Paracoccus haematequi

Class: Amino-acid degradation. Proteins placed by automatic annotation (unreviewed entries).

Member: 3-hydroxyisobutyrate dehydrogenase (EC 1.1.1.31). Genes: mmsB (PARHAE_02488, A0A3S5D445)
  3-hydroxy-2-methylpropanoate + NAD(+) = 2-methyl-3-oxopropanoate + NADH + H(+) [RHEA:17681]
